PlantSEED subsystem: Geranylgeranyldiphosphate biosynthesis

Organism: Phaseolus vulgaris. PlantSEED functional roles with their genes and reactions; genes were assigned by protein similarity to curated Arabidopsis enzymes.

Isopentenyl-diphosphate delta-isomerase (EC 5.3.3.2)
  genes: Phvul.L002800.1
  Isopentenyldiphosphate <=> DMAPP
Geranyl-diphosphate synthase (EC 2.5.1.1)
  genes: Phvul.006G136300.1, Phvul.003G239100.1
  Isopentenyldiphosphate + DMAPP => PPi + Geranyldiphosphate
Farnesyl-diphosphate synthase (EC 2.5.1.10)
  genes: Phvul.006G136300.1
  Isopentenyldiphosphate + Geranyldiphosphate => PPi + Farnesyldiphosphate
Geranylgeranyl pyrophosphate synthetase (EC 2.5.1.29)
  genes: Phvul.001G139700.1, Phvul.002G026400.1, Phvul.003G251500.1, Phvul.002G181400.1
  Isopentenyldiphosphate + Farnesyldiphosphate => PPi + Geranylgeranyl diphosphate

Class: Cofactors

MetaCyc pathways covered: geranylgeranyl diphosphate biosynthesis; trans, trans-farnesyl diphosphate biosynthesis